One subsystem of EMBL GEMs Devosia psychrophila Cr7 05, a genome-scale metabolic model of Devosia psychrophila Cr7 05: 11 reactions and 12 genes.
The model file names no subsystems; reactions are grouped by the subsystem or pathway that their identifiers have in BiGG, VMH, KEGG or MetaCyc, so a group may be only a fragment of its pathway.

- D-Glucose 6-phosphate + NADP+ <-> 6-phospho-D-glucono-1,5-lactone + H+ + NADPH in the cytosol. Glucose 6-phosphate dehydrogenase (EC 1.1.1.49), encoded by WP_046170656.1.
- 6-phospho-D-glucono-1,5-lactone + H2O -> 6-Phospho-D-gluconate + H+ in the cytosol. 6-phosphogluconolactonase (EC 3.1.1.31), encoded by WP_046170655.1 or WP_052952865.1.
- 6-Phospho-D-gluconate -> 2-Dehydro-3-deoxy-D-gluconate 6-phosphate + H2O in the cytosol. 6-phosphogluconate dehydratase (EC 4.2.1.12), encoded by WP_046170654.1.
- 2-Dehydro-3-deoxy-D-gluconate 6-phosphate -> Glyceraldehyde 3-phosphate + Pyruvate in the cytosol. 2-dehydro-3-deoxy-phosphogluconate aldolase (EC 4.1.2.55), encoded by WP_046169720.1.
- Glyceraldehyde 3-phosphate + Sedoheptulose 7-phosphate <-> D-Erythrose 4-phosphate + D-Fructose 6-phosphate in the cytosol. Transaldolase (EC 2.2.1.2), encoded by WP_046170705.1.
- D-Erythrose 4-phosphate + D-Xylulose 5-phosphate <-> D-Fructose 6-phosphate + Glyceraldehyde 3-phosphate in the cytosol. Transketolase (EC 2.2.1.1), encoded by WP_046173112.1 or (WP_046171831.1 and WP_046171832.1).
- Alpha-D-Ribose 5-phosphate + D-Xylulose 5-phosphate <-> Glyceraldehyde 3-phosphate + Sedoheptulose 7-phosphate in the cytosol. Transketolase (EC 2.2.1.1), encoded by WP_046173112.1 or (WP_046171831.1 and WP_046171832.1).
- 6-Phospho-D-gluconate + NADP+ -> CO2 + NADPH + D-Ribulose 5-phosphate in the cytosol. Phosphogluconate dehydrogenase (EC 1.1.1.44), encoded by WP_046170451.1.
- D-Ribulose 5-phosphate <-> D-Xylulose 5-phosphate in the cytosol. Ribulose 5-phosphate 3-epimerase (EC 5.1.3.1), encoded by WP_046170427.1.
- D-Glucose 6-phosphate <-> Beta D glucose 6 phosphate in the cytosol. Glucose 6 phosphate isomerase (EC 5.3.1.9), encoded by WP_046171631.1.
- NADP+ + Beta D glucose 6 phosphate -> 6-phospho-D-glucono-1,5-lactone + H+ + NADPH in the cytosol. Beta-D-Glucose-6-phosphate NADP+ 1-oxoreductase (EC 1.1.1.49), encoded by WP_046170656.1.

Genes: WP_046169720.1, WP_046170654.1, WP_046170656.1, WP_046171631.1, WP_046170451.1, WP_046170655.1, WP_052952865.1, WP_046170427.1, WP_046170705.1, WP_046173112.1, WP_046171831.1, WP_046171832.1

Subsystem: Pentose phosphate pathway